Cell Envelope Biosynthesis in Neptunomonas phycophila CECT 8716
Subsystem of EMBL GEMs Neptunomonas phycophila CECT 8716, a genome-scale metabolic model of Neptunomonas phycophila CECT 8716. It holds 125 reactions and 50 genes.
The model file names no subsystems; reactions are grouped by the subsystem or pathway that their identifiers have in BiGG, VMH, KEGG or MetaCyc, so a group may be only a fragment of its pathway.

- Acetoacetyl-ACP + H+ + NADPH <-> (3R)-3-Hydroxyacyl-[acyl-carrier protein] + NADP+ in the cytosol. 3-oxoacyl-[acyl-carrier-protein] reductase (n-C4:0) (EC 1.1.1.100), encoded by phbB [WP_075171548_1] or WP_075172369.1 or WP_075172805.1.
- (3R)-3-Hydroxyacyl-[acyl-carrier protein] -> But-2-enoyl-[acyl-carrier protein] + H2O in the cytosol. 3-hydroxyacyl-[acyl-carrier-protein] dehydratase (n-C4:0) (EC 4.2.1.58), encoded by fabZ [WP_075171195_1] or fabA [WP_075174162_1].
- But-2-enoyl-[acyl-carrier protein] + H+ + NADH -> Butyryl-ACP (n-C4:0ACP) + NAD+ in the cytosol. Enoyl-[acyl-carrier-protein] reductase (NADH) (n-C4:0) (EC 2.3.1.-), encoded by WP_075173356.1 or WP_075173757.1.
- Butyryl-ACP (n-C4:0ACP) + H+ + Malonyl-[acyl-carrier protein] -> 3-Oxohexanoyl-[acyl-carrier protein] + Acyl carrier protein + CO2 in the cytosol. 3-oxoacyl-[acyl-carrier-protein] synthase (n-C6:0) (EC 2.3.1.86), encoded by WP_075171178.1 or FLM49_RS08195 [WP_075172098_1] or fabF [WP_075172367_1] or WP_075174161.1.
- 3-Oxohexanoyl-[acyl-carrier protein] + H+ + NADPH <-> (R)-3-Hydroxyhexanoyl-[acyl-carrier protein] + NADP+ in the cytosol. 3-oxoacyl-[acyl-carrier-protein] reductase (n-C6:0) (EC 2.3.1.86), encoded by phbB [WP_075171548_1] or WP_075172369.1 or WP_075172805.1.
- (R)-3-Hydroxyhexanoyl-[acyl-carrier protein] -> H2O + Trans-Hex-2-enoyl-[acyl-carrier protein] in the cytosol. 3-hydroxyacyl-[acyl-carrier-protein] dehydratase (n-C6:0) (EC 4.2.1.59), encoded by fabZ [WP_075171195_1] or fabA [WP_075174162_1].
- H+ + NADH + Trans-Hex-2-enoyl-[acyl-carrier protein] -> Hexanoyl-ACP (n-C6:0ACP) + NAD+ in the cytosol. Enoyl-[acyl-carrier-protein] reductase (NADH) (n-C6:0) (EC 2.3.1.-), encoded by WP_075173356.1 or WP_075173757.1.
- H+ + Hexanoyl-ACP (n-C6:0ACP) + Malonyl-[acyl-carrier protein] -> 3-Oxooctanoyl-[acyl-carrier protein] + Acyl carrier protein + CO2 in the cytosol. 3-oxoacyl-[acyl-carrier-protein] synthase (n-C8:0) (EC 2.3.1.86), encoded by WP_075171178.1 or FLM49_RS08195 [WP_075172098_1] or fabF [WP_075172367_1] or WP_075174161.1.
- 3-Oxooctanoyl-[acyl-carrier protein] + H+ + NADPH <-> (R)-3-Hydroxyoctanoyl-[acyl-carrier protein] + NADP+ in the cytosol. 3-oxoacyl-[acyl-carrier-protein] reductase (n-C8:0) (EC 2.3.1.86), encoded by phbB [WP_075171548_1] or WP_075172369.1 or WP_075172805.1.
- (R)-3-Hydroxyoctanoyl-[acyl-carrier protein] -> H2O + Trans-Oct-2-enoyl-[acyl-carrier protein] in the cytosol. 3-hydroxyacyl-[acyl-carrier-protein] dehydratase (n-C8:0) (EC 4.2.1.59), encoded by fabZ [WP_075171195_1] or fabA [WP_075174162_1].
- H+ + NADH + Trans-Oct-2-enoyl-[acyl-carrier protein] -> NAD+ + Octanoyl-ACP (n-C8:0ACP) in the cytosol. Enoyl-[acyl-carrier-protein] reductase (NADH) (n-C8:0) (EC 2.3.1.-), encoded by WP_075173356.1 or WP_075173757.1.
- H+ + Malonyl-[acyl-carrier protein] + Octanoyl-ACP (n-C8:0ACP) -> 3-Oxodecanoyl-[acyl-carrier protein] + Acyl carrier protein + CO2 in the cytosol. 3-oxoacyl-[acyl-carrier-protein] synthase (n-C10:0) (EC 2.3.1.86), encoded by WP_075171178.1 or FLM49_RS08195 [WP_075172098_1] or fabF [WP_075172367_1] or WP_075174161.1.
- 3-Oxodecanoyl-[acyl-carrier protein] + H+ + NADPH <-> (R)-3-Hydroxydecanoyl-[acyl-carrier protein] + NADP+ in the cytosol. 3-oxoacyl-[acyl-carrier-protein] reductase (n-C10:0) (EC 2.3.1.86), encoded by phbB [WP_075171548_1] or WP_075172369.1 or WP_075172805.1.
- (R)-3-Hydroxydecanoyl-[acyl-carrier protein] -> H2O + Trans-Dec-2-enoyl-[acyl-carrier protein] in the cytosol. 3-hydroxyacyl-[acyl-carrier-protein] dehydratase (n-C10:0) (EC 4.2.1.59), encoded by fabZ [WP_075171195_1] or fabA [WP_075174162_1].
- H+ + NADH + Trans-Dec-2-enoyl-[acyl-carrier protein] -> Decanoyl-ACP (n-C10:0ACP) + NAD+ in the cytosol. Enoyl-[acyl-carrier-protein] reductase (NADH) (n-C10:0) (EC 2.3.1.-), encoded by WP_075173356.1 or WP_075173757.1.
- Decanoyl-ACP (n-C10:0ACP) + H+ + Malonyl-[acyl-carrier protein] -> 3-Oxododecanoyl-[acyl-carrier protein] + Acyl carrier protein + CO2 in the cytosol. 3-oxoacyl-[acyl-carrier-protein] synthase (n-C12:0) (EC 2.3.1.86), encoded by WP_075171178.1 or FLM49_RS08195 [WP_075172098_1] or fabF [WP_075172367_1] or WP_075174161.1.
- 3-Oxododecanoyl-[acyl-carrier protein] + H+ + NADPH <-> (R)-3-Hydroxydodecanoyl-[acyl-carrier protein] + NADP+ in the cytosol. 3-oxoacyl-[acyl-carrier-protein] reductase (n-C12:0) (EC 2.3.1.86), encoded by phbB [WP_075171548_1] or WP_075172369.1 or WP_075172805.1.
- (R)-3-Hydroxydodecanoyl-[acyl-carrier protein] -> H2O + Trans-Dodec-2-enoyl-[acyl-carrier protein] in the cytosol. 3-hydroxyacyl-[acyl-carrier-protein] dehydratase (n-C12:0) (EC 4.2.1.59), encoded by fabZ [WP_075171195_1] or fabA [WP_075174162_1].
- H+ + NADH + Trans-Dodec-2-enoyl-[acyl-carrier protein] -> Dodecanoyl-ACP (n-C12:0ACP) + NAD+ in the cytosol. Enoyl-[acyl-carrier-protein] reductase (NADH) (n-C12:0) (EC 2.3.1.-), encoded by WP_075173356.1 or WP_075173757.1.
- Dodecanoyl-ACP (n-C12:0ACP) + H+ + Malonyl-[acyl-carrier protein] -> 3-Oxotetradecanoyl-[acyl-carrier protein] + Acyl carrier protein + CO2 in the cytosol. 3-oxoacyl-[acyl-carrier-protein] synthase (n-C14:0) (EC 2.3.1.86), encoded by WP_075171178.1 or FLM49_RS08195 [WP_075172098_1] or fabF [WP_075172367_1] or WP_075174161.1.
- 3-Oxotetradecanoyl-[acyl-carrier protein] + H+ + NADPH <-> (R)-3-Hydroxytetradecanoyl-[acyl-carrier protein] + NADP+ in the cytosol. 3-oxoacyl-[acyl-carrier-protein] reductase (n-C14:0) (EC 2.3.1.86), encoded by phbB [WP_075171548_1] or WP_075172369.1 or WP_075172805.1.
- (R)-3-Hydroxytetradecanoyl-[acyl-carrier protein] -> H2O + Trans-Tetradec-2-enoyl-[acyl-carrier protein] in the cytosol. 3-hydroxyacyl-[acyl-carrier-protein] dehydratase (n-C14:0) (EC 4.2.1.59), encoded by fabZ [WP_075171195_1] or fabA [WP_075174162_1].
- H+ + NADH + Trans-Tetradec-2-enoyl-[acyl-carrier protein] -> Myristoyl-ACP (n-C14:0ACP) + NAD+ in the cytosol. Enoyl-[acyl-carrier-protein] reductase (NADH) (n-C14:0) (EC 2.3.1.-), encoded by WP_075173356.1 or WP_075173757.1.
- H+ + Malonyl-[acyl-carrier protein] + Myristoyl-ACP (n-C14:0ACP) -> 3-Oxohexadecanoyl-[acyl-carrier protein] + Acyl carrier protein + CO2 in the cytosol. 3-oxoacyl-[acyl-carrier-protein] synthase (n-C16:0) (EC 2.3.1.86), encoded by WP_075171178.1 or FLM49_RS08195 [WP_075172098_1] or fabF [WP_075172367_1] or WP_075174161.1.
- 3-Oxohexadecanoyl-[acyl-carrier protein] + H+ + NADPH <-> R-3-hydroxypalmitoyl-[acyl-carrier protein] + NADP+ in the cytosol. 3-oxoacyl-[acyl-carrier-protein] reductase (n-C16:0) (EC 2.3.1.86), encoded by phbB [WP_075171548_1] or WP_075172369.1 or WP_075172805.1.
- R-3-hydroxypalmitoyl-[acyl-carrier protein] -> H2O + Trans-Hexadec-2-enoyl-[acyl-carrier protein] in the cytosol. 3-hydroxyacyl-[acyl-carrier-protein] dehydratase (n-C16:0) (EC 4.2.1.59), encoded by fabZ [WP_075171195_1] or fabA [WP_075174162_1].
- H+ + NADH + Trans-Hexadec-2-enoyl-[acyl-carrier protein] -> NAD+ + Palmitoyl-ACP (n-C16:0ACP) in the cytosol. Enoyl-[acyl-carrier-protein] reductase (NADH) (n-C16:0) (EC 1.3.1.9), encoded by WP_075173356.1 or WP_075173757.1.
- H+ + Malonyl-[acyl-carrier protein] + Palmitoyl-ACP (n-C16:0ACP) -> 3-Oxooctadecanoyl-[acyl-carrier protein] + Acyl carrier protein + CO2 in the cytosol. 3-oxoacyl-[acyl-carrier-protein] synthase (n-C18:0) (EC 2.3.1.41), encoded by WP_075171178.1 or FLM49_RS08195 [WP_075172098_1] or fabF [WP_075172367_1] or WP_075174161.1.
- 3-Oxooctadecanoyl-[acyl-carrier protein] + H+ + NADPH <-> (R)-3-Hydroxyoctadecanoyl-[acyl-carrier protein] + NADP+ in the cytosol. 3-oxoacyl-[acyl-carrier-protein] reductase (n-C18:0) (EC 1.1.1.100), encoded by phbB [WP_075171548_1] or WP_075172369.1 or WP_075172805.1.
- (R)-3-Hydroxyoctadecanoyl-[acyl-carrier protein] -> H2O + Trans-octadec-2-enoyl-[acyl-carrier protein] in the cytosol. 3-hydroxyacyl-[acyl-carrier-protein] dehydratase (n-C18:0) (EC 4.2.1.61), encoded by fabZ [WP_075171195_1] or fabA [WP_075174162_1].
- H+ + NADH + Trans-octadec-2-enoyl-[acyl-carrier protein] -> NAD+ + Octadecanoyl-ACP (n-C18:0ACP) in the cytosol. Enoyl-[acyl-carrier-protein] reductase (NADH) (n-C18:0) (EC 1.3.1.9), encoded by WP_075173356.1 or WP_075173757.1.
- H+ + NADPH + Trans-octadec-2-enoyl-[acyl-carrier protein] -> NADP+ + Octadecanoyl-ACP (n-C18:0ACP) in the cytosol. Enoyl-[acyl-carrier-protein] reductase (NADPH) (n-C18:0) (EC 1.3.1.10), encoded by WP_075173356.1.
- Acyl carrier protein + ATP + Tetradecanoate (n-C14:0) -> AMP + Myristoyl-ACP (n-C14:0ACP) + Diphosphate in the cytosol. Acyl-[acyl-carrier-protein] synthetase (n-C14:0) (EC 6.2.1.20), encoded by WP_075171783.1.
- Acyl carrier protein + ATP + Tetradecenoate (n-C14:1) -> AMP + Diphosphate + Cis-tetradec-7-enoyl-[acyl-carrier protein] (n-C14:1) in the cytosol. Acyl-[acyl-carrier-protein] synthetase  (n-C14:1) (EC 6.2.1.20), encoded by WP_075171783.1.
- H+ + Malonyl-[acyl-carrier protein] + Cis-tetradec-7-enoyl-[acyl-carrier protein] (n-C14:1) -> 3-oxo-cis-palm-9-eoyl-[acyl-carrier protein] + Acyl carrier protein + CO2 in the cytosol. 3-oxoacyl-[acyl-carrier-protein] synthase (n-C16:1) (EC 2.3.1.41), encoded by WP_075171178.1 or FLM49_RS08195 [WP_075172098_1] or WP_075174161.1.
- 3-oxo-cis-palm-9-eoyl-[acyl-carrier protein] + H+ + NADPH -> (R)-3-hydroxy-cis-palm-9-eoyl-[acyl-carrier protein] + NADP+ in the cytosol. 3-oxoacyl-[acyl-carrier-protein] reductase (n-C16:1) (EC 1.1.1.100), encoded by phbB [WP_075171548_1] or WP_075172369.1 or WP_075172805.1.
- (R)-3-hydroxy-cis-palm-9-eoyl-[acyl-carrier protein] -> H2O + Trans-3-cis-9-palmitoleoyl-[acyl-carrier protein] in the cytosol. 3-hydroxyacyl-[acyl-carrier-protein] dehydratase (n-C16:1) (EC 4.2.1.61), encoded by fabZ [WP_075171195_1] or fabA [WP_075174162_1].
- H+ + NADH + Trans-3-cis-9-palmitoleoyl-[acyl-carrier protein] -> Cis-hexadec-9-enoyl-[acyl-carrier protein] (n-C16:1) + NAD+ in the cytosol. Enoyl-[acyl-carrier-protein] reductase (NADH) (n-C16:1) (EC 1.3.1.9), encoded by WP_075173356.1 or WP_075173757.1.
- H+ + Cis-hexadec-9-enoyl-[acyl-carrier protein] (n-C16:1) + Malonyl-[acyl-carrier protein] -> 3-oxo-cis-vacc-11-enoyl-[acyl-carrier protein] + Acyl carrier protein + CO2 in the cytosol. 3-oxoacyl-[acyl-carrier-protein] synthase (n-C18:1) (EC 2.3.1.179), encoded by WP_075171178.1 or FLM49_RS08195 [WP_075172098_1] or fabF [WP_075172367_1] or WP_075174161.1.
- 3-oxo-cis-vacc-11-enoyl-[acyl-carrier protein] + H+ + NADPH -> (R)-3-hydroxy-cis-vacc-11-enoyl-[acyl-carrier protein] + NADP+ in the cytosol. 3-oxoacyl-[acyl-carrier-protein] reductase (n-C18:1) (EC 1.1.1.100), encoded by phbB [WP_075171548_1] or WP_075172369.1 or WP_075172805.1.
- (R)-3-hydroxy-cis-vacc-11-enoyl-[acyl-carrier protein] -> H2O + Trans-3-cis-11-vacceoyl-[acyl-carrier protein] in the cytosol. 3-hydroxyacyl-[acyl-carrier-protein] dehydratase (n-C18:1) (EC 4.2.1.61), encoded by fabZ [WP_075171195_1] or fabA [WP_075174162_1].
- H+ + NADH + Trans-3-cis-11-vacceoyl-[acyl-carrier protein] -> NAD+ + Cis-octadec-11-enoyl-[acyl-carrier protein] (n-C18:1) in the cytosol. Enoyl-[acyl-carrier-protein] reductase (NADH) (n-C18:1) (EC 1.3.1.9), encoded by WP_075173356.1 or WP_075173757.1.
- H+ + NADPH + Trans-3-cis-11-vacceoyl-[acyl-carrier protein] -> NADP+ + Cis-octadec-11-enoyl-[acyl-carrier protein] (n-C18:1) in the cytosol. Enoyl-[acyl-carrier-protein] reductase (NADPH) (n-C18:1) (EC 1.3.1.10), encoded by WP_075173356.1.
- Acyl carrier protein + ATP + Hexadecanoate (n-C16:0) -> AMP + Palmitoyl-ACP (n-C16:0ACP) + Diphosphate in the cytosol. Acyl-[acyl-carrier-protein] synthetase  (n-C16:0) (EC 6.2.1.20), encoded by WP_075171783.1.
- Acyl carrier protein + ATP + Hexadecenoate (n-C16:1) -> AMP + Cis-hexadec-9-enoyl-[acyl-carrier protein] (n-C16:1) + Diphosphate in the cytosol. Acyl-[acyl-carrier-protein] synthetase  (n-C16:1), encoded by WP_075171783.1.
- Acyl carrier protein + ATP + Octadecenoate (n-C18:1) -> AMP + Cis-octadec-11-enoyl-[acyl-carrier protein] (n-C18:1) + Diphosphate in the cytosol. Acyl-[acyl-carrier-protein] synthetase  (n-C18:1), encoded by WP_075171783.1.
- Acyl carrier protein + ATP + Octadecanoate (n-C18:0) -> AMP + Octadecanoyl-ACP (n-C18:0ACP) + Diphosphate in the cytosol. Acyl-[acyl-carrier-protein] synthetase  (n-C18:0) (EC 6.2.1.20), encoded by WP_075171783.1.
- Acyl carrier protein + ATP + Dodecanoate (n-C12:0) -> AMP + Dodecanoyl-ACP (n-C12:0ACP) + Diphosphate in the cytosol. Acyl-[acyl-carrier-protein] synthetase  (n-C12:0) (EC 6.2.1.), encoded by WP_075171783.1.
- Acyl carrier protein + ATP + Decanoate (n-C10:0) -> AMP + Decanoyl-ACP (n-C10:0ACP) + Diphosphate in the cytosol. Acyl-[acyl-carrier-protein] synthetase  (n-C10:0) (EC 6.2.1.20), encoded by WP_075171783.1.
- Acyl carrier protein + ATP + Octanoate (n-C8:0) -> AMP + Octanoyl-ACP (n-C8:0ACP) + Diphosphate in the cytosol. Acyl-[acyl-carrier-protein] synthetase  (n-C8:0) (EC 6.2.1.), encoded by WP_075171783.1.
- H2O + Octanoyl-ACP (n-C8:0ACP) -> Acyl carrier protein + H+ + Octanoate (n-C8:0) in the cytosol. Fatty-acyl-ACP hydrolase (EC 3.1.2.21), no gene assigned.
- H+ + NADPH + Trans-3-cis-9-palmitoleoyl-[acyl-carrier protein] -> Cis-hexadec-9-enoyl-[acyl-carrier protein] (n-C16:1) + NADP+ in the cytosol. Enoyl-[acyl-carrier-protein] reductase (NADPH) (n-C16:1) (EC 1.3.1.10), encoded by WP_075173356.1.
- H+ + NADPH + Trans-Hexadec-2-enoyl-[acyl-carrier protein] -> NADP+ + Palmitoyl-ACP (n-C16:0ACP) in the cytosol. Enoyl-[acyl-carrier-protein] reductase (NADPH) (n-C16:0) (EC 1.3.1.10), encoded by WP_075173356.1.
- H+ + NADPH + Trans-Tetradec-2-enoyl-[acyl-carrier protein] -> Myristoyl-ACP (n-C14:0ACP) + NADP+ in the cytosol. Enoyl-[acyl-carrier-protein] reductase (NADPH) (n-C14:0) (EC 2.3.1.86), encoded by WP_075173356.1.
- H+ + NADPH + Trans-Dodec-2-enoyl-[acyl-carrier protein] -> Dodecanoyl-ACP (n-C12:0ACP) + NADP+ in the cytosol. Enoyl-[acyl-carrier-protein] reductase (NADPH) (n-C12:0) (EC 2.3.1.86), encoded by WP_075173356.1.
- H+ + NADPH + Trans-Dec-2-enoyl-[acyl-carrier protein] -> Decanoyl-ACP (n-C10:0ACP) + NADP+ in the cytosol. Enoyl-[acyl-carrier-protein] reductase (NADPH) (n-C10:0) (EC 2.3.1.86), encoded by WP_075173356.1.
- Trans-Dec-2-enoyl-[acyl-carrier protein] <-> Cis-dec-3-enoyl-[acyl-carrier protein] (n-C10:1) in the cytosol. Trans-2-decenoyl-ACP isomerase, encoded by fabA [WP_075174162_1].
- Cis-dec-3-enoyl-[acyl-carrier protein] (n-C10:1) + H+ + Malonyl-[acyl-carrier protein] -> 3-oxo-cis-dodec-5-enoyl-[acyl-carrier protein] + Acyl carrier protein + CO2 in the cytosol. 3-oxoacyl-[acyl-carrier-protein] synthase (n-C12:1) (EC 2.3.1.41), encoded by WP_075171178.1 or FLM49_RS08195 [WP_075172098_1] or WP_075174161.1.
- 3-oxo-cis-dodec-5-enoyl-[acyl-carrier protein] + H+ + NADPH -> (R)-3-hydroxy-cis-dodec-5-enoyl-[acyl-carrier protein] + NADP+ in the cytosol. 3-oxoacyl-[acyl-carrier-protein] reductase (n-C12:1) (EC 1.1.1.100), encoded by phbB [WP_075171548_1] or WP_075172369.1 or WP_075172805.1.
- (R)-3-hydroxy-cis-dodec-5-enoyl-[acyl-carrier protein] -> H2O + Trans-3-cis-5-dodecenoyl-[acyl-carrier protein] in the cytosol. 3-hydroxyacyl-[acyl-carrier-protein] dehydratase (n-C12:1) (EC 4.2.1.61), encoded by fabZ [WP_075171195_1] or fabA [WP_075174162_1].
- H+ + NADH + Trans-3-cis-5-dodecenoyl-[acyl-carrier protein] -> Cis-dodec-5-enoyl-[acyl-carrier protein] (n-C12:1) + NAD+ in the cytosol. Enoyl-[acyl-carrier-protein] reductase (NADH) (n-C12:1) (EC 1.3.1.9), encoded by WP_075173356.1 or WP_075173757.1.
- Cis-dodec-5-enoyl-[acyl-carrier protein] (n-C12:1) + H+ + Malonyl-[acyl-carrier protein] -> 3-oxo-cis-myristol-7-eoyl-[acyl-carrier protein] + Acyl carrier protein + CO2 in the cytosol. 3-oxoacyl-[acyl-carrier-protein] synthase (n-C14:1) (EC 2.3.1.41), encoded by WP_075171178.1 or FLM49_RS08195 [WP_075172098_1] or WP_075174161.1.
- 3-oxo-cis-myristol-7-eoyl-[acyl-carrier protein] + H+ + NADPH -> (R)-3-hydroxy-cis-myristol-7-eoyl-[acyl-carrier protein] + NADP+ in the cytosol. 3-oxoacyl-[acyl-carrier-protein] reductase (n-C14:1) (EC 1.1.1.100), encoded by phbB [WP_075171548_1] or WP_075172369.1 or WP_075172805.1.
- (R)-3-hydroxy-cis-myristol-7-eoyl-[acyl-carrier protein] -> H2O + Trans-3-cis-7-myristoleoyl-[acyl-carrier protein] in the cytosol. 3-hydroxyacyl-[acyl-carrier-protein] dehydratase (n-C14:1) (EC 4.2.1.61), encoded by fabZ [WP_075171195_1] or fabA [WP_075174162_1].
- H+ + NADH + Trans-3-cis-7-myristoleoyl-[acyl-carrier protein] -> NAD+ + Cis-tetradec-7-enoyl-[acyl-carrier protein] (n-C14:1) in the cytosol. Enoyl-[acyl-carrier-protein] reductase (NADH) (n-C14:1) (EC 1.3.1.9), encoded by WP_075173356.1 or WP_075173757.1.
- H+ + NADPH + Trans-3-cis-7-myristoleoyl-[acyl-carrier protein] -> NADP+ + Cis-tetradec-7-enoyl-[acyl-carrier protein] (n-C14:1) in the cytosol. Enoyl-[acyl-carrier-protein] reductase (NADPH) (n-C14:1) (EC 1.3.1.10), encoded by WP_075173356.1.
- H+ + NADPH + Trans-3-cis-5-dodecenoyl-[acyl-carrier protein] -> Cis-dodec-5-enoyl-[acyl-carrier protein] (n-C12:1) + NADP+ in the cytosol. Enoyl-[acyl-carrier-protein] reductase (NADPH) (n-C12:1) (EC 1.3.1.10), encoded by WP_075173356.1.
- H+ + NADPH + Trans-Oct-2-enoyl-[acyl-carrier protein] -> NADP+ + Octanoyl-ACP (n-C8:0ACP) in the cytosol. Enoyl-[acyl-carrier-protein] reductase (NADPH) (n-C8:0) (EC 2.3.1.86), encoded by WP_075173356.1.
- H+ + NADPH + Trans-Hex-2-enoyl-[acyl-carrier protein] -> Hexanoyl-ACP (n-C6:0ACP) + NADP+ in the cytosol. Enoyl-[acyl-carrier-protein] reductase (NADPH) (n-C6:0) (EC 2.3.1.86), encoded by WP_075173356.1.
- But-2-enoyl-[acyl-carrier protein] + H+ + NADPH -> Butyryl-ACP (n-C4:0ACP) + NADP+ in the cytosol. Enoyl-[acyl-carrier-protein] reductase (NADPH) (n-C4:0) (EC 2.3.1.86), encoded by WP_075173356.1.
- 2 D-Alanine + ATP <-> ADP + D-Alanyl-D-alanine + H+ + Phosphate in the cytosol. D-alanine-D-alanine ligase (reversible) (EC 6.3.2.4), encoded by WP_075171527.1.
- D-Alanyl-D-alanine + ATP + UDP-N-acetylmuramoyl-L-alanyl-D-gamma-glutamyl-meso-2,6-diaminopimelate -> ADP + H+ + Phosphate + UDP-N-acetylmuramoyl-L-alanyl-D-glutamyl-meso-2,6-diaminopimeloyl-D-alanyl-D-alanine in the cytosol. UDP-N-acetylmuramoyl-L-alanyl-D-glutamyl-meso-2,6-diaminopimeloyl-D-alanyl-D-alanine synthetase (EC 6.3.2.10), encoded by WP_075173415.1.
- Undecaprenyl phosphate + UDP-N-acetylmuramoyl-L-alanyl-D-glutamyl-meso-2,6-diaminopimeloyl-D-alanyl-D-alanine -> Undecaprenyl-diphospho-N-acetylmuramoyl-L-alanyl-D-glutamyl-meso-2,6-diaminopimeloyl-D-alanyl-D-alanine + UMP in the cytosol. Phospho-N-acetylmuramoyl-pentapeptide-transferase (meso-2,6-diaminopimelate) (EC 2.7.8.13), encoded by mraY [WP_075171523_1].
- UDP-N-acetyl-D-glucosamine + Undecaprenyl-diphospho-N-acetylmuramoyl-L-alanyl-D-glutamyl-meso-2,6-diaminopimeloyl-D-alanyl-D-alanine -> H+ + Undecaprenyl-diphospho-N-acetylmuramoyl-(N-acetylglucosamine)-L-ala-D-glu-meso-2,6-diaminopimeloyl-D-ala-D-ala + UDP in the cytosol. UDP-N-acetylglucosamine-N-acetylmuramyl-(pentapeptide)pyrophosphoryl-undecaprenol N-acetylglucosamine transferase (EC 2.4.1.227), encoded by WP_075171525.1.
- Ethanolamine -> Acetaldehyde + Ammonium in the cytosol. Ethanolamine ammonia-lyase (EC 4.3.1.7), encoded by FLM49_RS10900 [WP_075172572_1] and WP_075173524.1.
- ATP [cytosol] + CoA [cytosol] + Decanoate (n-C10:0) [periplasm] + H+ [periplasm] -> AMP [cytosol] + Decanoyl-CoA (n-C10:0CoA) [cytosol] + H+ [cytosol] + Diphosphate [cytosol]. Fatty-acid-CoA ligase (decanoate transport via vectoral Co-A coupling), encoded by WP_075172659.1 or WP_075172864.1 or WP_075173729.1.
- Decanoyl-CoA (n-C10:0CoA) + H2O -> CoA + Decanoate (n-C10:0) + H+ in the cytosol. Fatty-acid-CoA thioesterase (decanoate) (EC 3.1.2.2), no gene assigned.
- ATP [cytosol] + CoA [cytosol] + Dodecanoate (n-C12:0) [periplasm] + H+ [periplasm] -> AMP [cytosol] + Dodecanoyl-CoA (n-C12:0CoA) [cytosol] + H+ [cytosol] + Diphosphate [cytosol]. Fatty-acid-CoA ligase (dodecanoate transport via vectoral Co-A coupling), encoded by WP_075172659.1 or WP_075172864.1 or WP_075173729.1.
- ATP [cytosol] + CoA [cytosol] + H+ [periplasm] + Tetradecanoate (n-C14:0) [periplasm] -> AMP [cytosol] + H+ [cytosol] + Diphosphate [cytosol] + Tetradecanoyl-CoA (n-C14:0CoA) [cytosol]. Fatty-acid-CoA ligase (tetradecanoate transport via vectoral Co-A coupling), encoded by WP_075172659.1 or WP_075172864.1 or WP_075173729.1.
- H2O + Tetradecanoyl-CoA (n-C14:0CoA) -> CoA + H+ + Tetradecanoate (n-C14:0) in the cytosol. Fatty-acid-CoA thioesterase (tetradecanoate) (EC 3.1.2.2), encoded by FLM49_RS08315 [WP_075174331_1].
- ATP [cytosol] + CoA [cytosol] + H+ [periplasm] + Tetradecenoate (n-C14:1) [periplasm] -> AMP [cytosol] + H+ [cytosol] + Diphosphate [cytosol] + Tetradecenoyl-CoA (n-C14:1CoA) [cytosol]. Fatty-acid-CoA ligase (tetradecenoate transport via vectoral Co-A coupling), encoded by WP_075172659.1 or WP_075172864.1.
- ATP [cytosol] + CoA [cytosol] + H+ [periplasm] + Hexadecanoate (n-C16:0) [periplasm] -> AMP [cytosol] + H+ [cytosol] + Palmitoyl-CoA (n-C16:0CoA) [cytosol] + Diphosphate [cytosol]. Fatty-acid-CoA ligase (hexadecanoate transport via vectoral Co-A coupling), encoded by WP_075172659.1 or WP_075172864.1 or WP_075173729.1.
- H2O + Palmitoyl-CoA (n-C16:0CoA) -> CoA + H+ + Hexadecanoate (n-C16:0) in the cytosol. Fatty-acid-CoA thioesterase (hexadecanoate) (EC 3.1.2.22), encoded by FLM49_RS08315 [WP_075174331_1].
- ATP [cytosol] + CoA [cytosol] + H+ [periplasm] + Hexadecenoate (n-C16:1) [periplasm] -> AMP [cytosol] + H+ [cytosol] + Hexadecenoyl-CoA (n-C16:1CoA) [cytosol] + Diphosphate [cytosol]. Fatty-acid-CoA ligase (hexadecenoate transport via vectoral Co-A coupling), encoded by WP_075172659.1 or WP_075172864.1.
- H2O + Hexadecenoyl-CoA (n-C16:1CoA) -> CoA + H+ + Hexadecenoate (n-C16:1) in the cytosol. Fatty-acid-CoA thioesterase (hexadecenoate), encoded by FLM49_RS08315 [WP_075174331_1].
- ATP [cytosol] + CoA [cytosol] + H+ [periplasm] + Octadecanoate (n-C18:0) [periplasm] -> AMP [cytosol] + H+ [cytosol] + Diphosphate [cytosol] + Stearoyl-CoA (n-C18:0CoA) [cytosol]. Fatty-acid-CoA ligase (octadecanoate transport via vectoral Co-A coupling), encoded by WP_075172659.1 or WP_075172864.1.
- ATP [cytosol] + CoA [cytosol] + H+ [periplasm] + Octadecenoate (n-C18:1) [periplasm] -> AMP [cytosol] + H+ [cytosol] + Octadecenoyl-CoA (n-C18:1CoA) [cytosol] + Diphosphate [cytosol]. Fatty-acid-CoA ligase (octadecenoate transport via vectoral Co-A coupling), encoded by WP_075172659.1 or WP_075172864.1.
- ATP [cytosol] + CoA [cytosol] + H+ [periplasm] + Hexanoate (n-C6:0) [periplasm] -> AMP [cytosol] + H+ [cytosol] + Hexanoyl-CoA (n-C6:0CoA) [cytosol] + Diphosphate [cytosol]. Fatty-acid-CoA ligase (hexanoate transport via vectoral Co-A coupling), encoded by WP_075172659.1 or WP_075172864.1 or WP_075173729.1.
- H2O + Hexanoyl-CoA (n-C6:0CoA) -> CoA + H+ + Hexanoate (n-C6:0) in the cytosol. Fatty-acid-CoA thioesterase (hexanoate), no gene assigned.
- ATP [cytosol] + CoA [cytosol] + H+ [periplasm] + Octanoate (n-C8:0) [periplasm] -> AMP [cytosol] + H+ [cytosol] + Octanoyl-CoA (n-C8:0CoA) [cytosol] + Diphosphate [cytosol]. Fatty-acid-CoA ligase (octanoate transport via vectoral Co-A coupling), encoded by WP_075172659.1 or WP_075172864.1 or WP_075173729.1.
- Acetyl-CoA + D-Glucosamine 1-phosphate -> N-Acetyl-D-glucosamine 1-phosphate + CoA + H+ in the cytosol. Glucosamine-1-phosphate N-acetyltransferase (EC 2.3.1.157), encoded by WP_075174002.1.
- N-Acetyl-D-glucosamine 1-phosphate + H+ + UTP -> Diphosphate + UDP-N-acetyl-D-glucosamine in the cytosol. UDP-N-acetylglucosamine diphosphorylase (EC 2.7.7.23), encoded by WP_075174002.1.
- Phosphoenolpyruvate + UDP-N-acetyl-D-glucosamine -> Phosphate + UDP-N-acetyl-3-O-(1-carboxyvinyl)-D-glucosamine in the cytosol. UDP-N-acetylglucosamine 1-carboxyvinyltransferase (EC 2.5.1.7), encoded by murA [WP_075172818_1].
- H+ + NADPH + UDP-N-acetyl-3-O-(1-carboxyvinyl)-D-glucosamine -> NADP+ + UDP-N-acetylmuramate in the cytosol. UDP-N-acetylenolpyruvoylglucosamine reductase (EC 1.3.1.98), encoded by murB [WP_075172023_1].
- L-Alanine + ATP + UDP-N-acetylmuramate -> ADP + H+ + Phosphate + UDP-N-acetylmuramoyl-L-alanine in the cytosol. UDP-N-acetylmuramoyl-L-alanine synthetase (EC 6.3.2.8), encoded by WP_075171526.1.
- ATP + D-Glutamate + UDP-N-acetylmuramoyl-L-alanine -> ADP + H+ + Phosphate + UDP-N-acetylmuramoyl-L-alanyl-D-glutamate in the cytosol. UDP-N-acetylmuramoyl-L-alanyl-D-glutamate synthetase (EC 6.3.2.9), encoded by WP_075171524.1.
- Meso-2,6-Diaminoheptanedioate + ATP + UDP-N-acetylmuramoyl-L-alanyl-D-glutamate -> ADP + H+ + Phosphate + UDP-N-acetylmuramoyl-L-alanyl-D-gamma-glutamyl-meso-2,6-diaminopimelate in the cytosol. UDP-N-acetylmuramoyl-L-alanyl-D-glutamyl-meso-2,6-diaminopimelate synthetase (EC 6.3.2.13), encoded by WP_075171522.1.
- CTP + D-Glucose 1-phosphate + H+ <-> Diphosphate + CDP-glucose in the cytosol. Alpha-D-glucose cytidylyltransferase (EC 2.7.7.33), no gene assigned.
- CDP-glucose -> H2O + CDP-4-dehydro-6-deoxy-D-glucose in the cytosol. CDP glucose 4 6 dehydratase (EC 4.2.1.45), no gene assigned.
- H+ + NADH + CDP-4-dehydro-6-deoxy-D-glucose -> H2O + NAD+ + CDP-4-dehydro-3-6-dideoxy-D-glucose in the cytosol. CDP 4 dehydro 6 deoxyglucose reductase, no gene assigned.
- H+ + NADH + CDP-4-dehydro-3-6-dideoxy-D-glucose -> NAD+ + CDP-abequose in the cytosol. CDP abequose synthase, no gene assigned.
- CDP-abequose + Undecaprenyl diphosphate galactose-rhamnose-mannose -> CDP + H+ + Undecaprenyl diphosphate galactose-rhamnose-mannose-abequose in the cytosol. Abequosyl transferase, no gene assigned.
- Acetyl-CoA + Undecaprenyl diphosphate galactose-rhamnose-mannose-abequose -> CoA + Undecaprenyl diphosphate galactose-rhamnose-mannose-abequose-acetyl in the cytosol. O-antigen Acetyl-Transferase, no gene assigned.
- DTTP + D-Glucose 1-phosphate + H+ -> DTDPglucose + Diphosphate in the cytosol. Glucose-1-phosphate thymidylyltransferase (EC 2.7.7.24), encoded by WP_075171313.1.
- DTDPglucose -> DTDP-4-dehydro-6-deoxy-D-glucose + H2O in the cytosol. DTDPglucose 4,6-dehydratase (EC 4.2.1.46), encoded by WP_075171309.1 or WP_075171311.1 or WP_075171859.1.
- DTDP-4-dehydro-6-deoxy-D-glucose -> DTDP-4-dehydro-6-deoxy-L-mannose in the cytosol. DTDP-4-dehydrorhamnose 3,5-epimerase (EC 5.1.3.13), encoded by WP_075171314.1.
- DTDP-4-dehydro-6-deoxy-L-mannose + H+ + NADPH -> DTDP-L-rhamnose + NADP+ in the cytosol. DTDP-4-dehydrorhamnose reductase (EC 1.1.1.133), encoded by WP_075171312.1 or rfbD [WP_075174155_1].
- DTDP-L-rhamnose + Undecaprenyl diphosphate galactose -> DTDP + H+ + Undecaprenyl diphosphate galactose-rhamnose in the cytosol. Rhamnosyl transferase, no gene assigned.
- GDP-D-mannose + Undecaprenyl diphosphate galactose-rhamnose -> GDP + H+ + Undecaprenyl diphosphate galactose-rhamnose-mannose in the cytosol. Mannosyl transferase, no gene assigned.
- D-Glucose 1-phosphate + H+ + UTP -> Diphosphate + UDPglucose in the cytosol. UTP-glucose-1-phosphate uridylyltransferase (irreversible) (EC 2.7.7.9), encoded by WP_075171495.1.
- H2O + 2 NAD+ + UDPglucose -> 3 H+ + 2 NADH + UDP-D-glucuronate in the cytosol. UDPglucose 6-dehydrogenase (EC 1.1.1.22), encoded by FLM49_RS04625 [WP_075171483_1] or WP_075171493.1.
- D-Fructose 6-phosphate + L-Glutamine -> D-Glucosamine 6-phosphate + L-Glutamate in the cytosol. Glutamine-fructose-6-phosphate transaminase (EC 2.6.1.16), encoded by glmS [WP_075174003_1].
- D-Glucosamine 1-phosphate <-> D-Glucosamine 6-phosphate in the cytosol. Phosphoglucosamine mutase (EC 5.4.2.10), encoded by WP_075173146.1 or WP_075173363.1 or WP_075173401.1.
- D-Glutamate <-> L-Glutamate in the cytosol. Glutamate racemase (EC 5.1.1.3), encoded by murI [WP_075173873_1].
- GDP + H+ + D-Mannose 1-phosphate -> GDP-D-mannose + Phosphate in the cytosol. Mannose-1-phosphate guanylyltransferase (GDP) (EC 2.7.7.22), encoded by WP_075171347.1 or WP_075171484.1.
- GDP-D-mannose + H2O -> GDP + H+ + D-Mannose in the cytosol. GDP-mannose mannosyl hydrolase, encoded by WP_075171481.1.
- H2O + Two disacharide linked murein units, pentapeptide crosslinked tetrapeptide (A2pm->D-ala) (middle of chain) -> D-Alanine + Two disacharide linked murein units, tetrapeptide corsslinked tetrapeptide (A2pm->D-ala) (middle of chain) in the extracellular space. Murein D,D-carboxypeptidase (murein5px4p) (periplasm) (EC 3.4.16.4), encoded by FLM49_RS04090 [WP_083609912_1].
- H2O + Three disacharide linked murein units (pentapeptide crosslinked tetrapeptide (A2pm->D-ala) tetrapeptide corsslinked tetrapeptide (A2pm->D-ala)) (middle of chain) -> D-Alanine + Three disacharide linked murein units (tetrapeptide crosslinked tetrapeptide (A2pm->D-ala) & tetrapeptide corsslinked tetrapeptide (A2pm->D-ala)) (middle of chain) in the extracellular space. Murein D,D-carboxypeptidase (murein5px4px4p) (periplasm) (EC 3.4.16.4), encoded by FLM49_RS04090 [WP_083609912_1].
- H2O + Two linked disacharide pentapeptide murein units (uncrosslinked, middle of chain) -> D-Alanine + Two linked disacharide pentapeptide and tetrapeptide murein units (uncrosslinked, middle of chain) in the extracellular space. Murein D,D-carboxypeptidase (murein5p5p) (periplasm) (EC 3.4.16.4), encoded by FLM49_RS04090 [WP_083609912_1].
- H2O + Two linked disacharide pentapeptide and tetrapeptide murein units (uncrosslinked, middle of chain) -> D-Alanine + Two linked disacharide tetrapeptide murein units (uncrosslinked, middle of chain) in the extracellular space. Murein D,D-carboxypeptidase (murein5p4p) (periplasm) (EC 3.4.16.4), encoded by FLM49_RS04090 [WP_083609912_1].
- H2O + Two linked disacharide pentapeptide and tripeptide murein units (uncrosslinked, middle of chain) -> D-Alanine + Two linked disacharide tetrapeptide and tripeptide murein units (uncrosslinked, middle of chain) in the extracellular space. Murein D,D-carboxypeptidase (murein5p3p) (periplasm) (EC 3.4.16.4), encoded by FLM49_RS04090 [WP_083609912_1].
- H2O + 1D-myo-Inositol 1-phosphate -> Myo-Inositol + Phosphate in the cytosol. Myo-inositol 1-phosphatase (EC 3.1.3.25), encoded by WP_083610151.1.
- H2O + Undecaprenyl diphosphate -> H+ + Phosphate + Undecaprenyl phosphate in the cytosol. Undecaprenyl-diphosphatase, encoded by FLM49_RS13000 [WP_075172968_1] or WP_075174188.1.
- 2 H+ + Undecaprenyl phosphate + UDPgalactose -> UMP + Undecaprenyl diphosphate galactose in the cytosol. Undecaprenol-phosphate galactosephosphotransferase, no gene assigned.
- H2O + Undecaprenyl diphosphate -> H+ + Phosphate + Undecaprenyl phosphate in the extracellular space. Undecaprenyl-diphosphatase (periplasm), encoded by FLM49_RS13000 [WP_075172968_1].